Lipoate biosynthesis in Calothrix PCC 7507

Genome GCF_000316575.1 (Cyanobacteriota); 3 of 3 orthologous groups present.

- LipA, Lipoate synthase (COG0320; EC 2.8.1.8): CAL7507_RS15085 (WP_015129340.1, 292 aa), CAL7507_RS23015 (WP_042342407.1, 302 aa)
  [[Fe-S] cluster scaffold protein carrying a second [4Fe-4S](2+) cluster] + N(6)-octanoyl-L-lysyl-[protein] + 2 oxidized [2Fe-2S]-[ferredoxin] + 2 S-adenosyl-L-methionine + 4 H(+) = [[Fe-S] cluster scaffold protein] + N(6)-[(R)-dihydrolipoyl]-L-lysyl-[protein] + 4 Fe(3+) + 2 hydrogen sulfide + 2 5'-deoxyadenosine + 2 L-methionine + 2 reduced [2Fe-2S]-[ferredoxin]
- LipB, Lipoate-protein ligase B (COG0321; EC 2.3.1.181): CAL7507_RS03465 (WP_015127039.1, 224 aa)
  octanoyl-[ACP] + L-lysyl-[protein] = N(6)-octanoyl-L-lysyl-[protein] + holo-[ACP] + H(+)
- LplA, Lipoate-protein ligase A (COG0095; EC 6.3.1.20): CAL7507_RS27110 (WP_015131685.1, 242 aa)
  L-lysyl-[lipoyl-carrier protein] + (R)-lipoate + ATP = N(6)-[(R)-lipoyl]-L-lysyl-[lipoyl-carrier protein] + AMP + diphosphate + H(+)
